5-phospho-alpha-D-ribose 1-diphosphate biosynthesis in Acidianus manzaensis

Class: Metabolic intermediate biosynthesis. Proteins placed by automatic annotation (unreviewed entries).

Sub-pathway: 5-phospho-alpha-D-ribose 1-diphosphate from D-ribose 5-phosphate (route I)
Step 1 of 1: ribose-phosphate diphosphokinase (EC 2.7.6.1). Genes: prs (B6F84_10510, A0A1W6K1K0)
  D-ribose 5-phosphate + ATP = 5-phospho-alpha-D-ribose 1-diphosphate + AMP + H(+) [RHEA:15609]
